Protein modification > phosphorylation > TKL protein kinase superfamily > URK kinase families > protein kinase (URK-2)
Actinidia chinensis, MapMan bin assignment (PLAZA 5.0)

Identifier: 18.4.1.29.2
Parent bin: Protein modification > phosphorylation > TKL protein kinase superfamily > URK kinase families

Genes assigned to this bin (2):
- Actinidia16928
- Actinidia13516
